A KEGG organism pathway
Organism: Deinococcus irradiatisoli (Prokaryotes > Bacteria > Deinococcota > Deinococcus)
The steps and any description are KEGG's general ones. This genome's genes are matched to them by orthology.

## Reactions
Octadecanoyl-[acyl-carrier protein] => Oleoyl-[acyl-carrier protein]. Octadecanoyl-[acyl-carrier protein] + 2 Reduced ferredoxin + Oxygen + 2 H+ <=> Oleoyl-[acyl-carrier protein] + 2 Oxidized ferredoxin + 2 H2O (R03370, EC 1.14.19.2). Catalysed by acyl-[acyl-carrier protein] desaturase: DKM44_01390.

This pathway is Biosynthesis of unsaturated fatty acids - Deinococcus irradiatisoli.
KEGG pathway dez01040
Class: Metabolism > Lipid metabolism
